Cyp21a1
Organism: Rattus norvegicus (translated from human by orthology)
Identifier: F1LRG0

Regulation collected from pathway and interaction resources:
Nr2c2 represses transcription of Cyp21a1 [ExTRI, GEREDB, HTRI, HTRIdb, DoRothEA confidence D; PMID 11478808]
Transcription factors without a cited paper, each induces transcription of Cyp21a1: Nr5a1 [ARACNe-GTEx, TFactS, TRRD, DoRothEA confidence A]